EMBL GEMs Mycobacterium neoaurum VKM Ac 1815D: Glutamate metabolism
Organism: Mycobacterium neoaurum VKM Ac 1815D
6 reactions and 9 genes.
The model file names no subsystems; reactions are grouped by the subsystem or pathway that their identifiers have in BiGG, VMH, KEGG or MetaCyc, so a group may be only a fragment of its pathway.

reaction | equation | compartment | EC | gene rule | PMID
GLNS: Glutamine synthetase | ATP + L-Glutamate + Ammonium → ADP + L-Glutamine + H+ + Phosphate | cytosol | 6.3.1.2 | MyAD_RS18945 [WP_019513202_1] | -
GLUN: Glutaminase | L-Glutamine + H2O → L-Glutamate + Ammonium | cytosol | 6.3.5.5 | glsA [WP_019511561_1] | -
GLUDC: Glutamate Decarboxylase | L-Glutamate + H+ → 4-Aminobutanoate + CO2 | cytosol | 4.1.1.15 | gad [WP_019510219_1] | -
GLUDxi: Glutamate dehydrogenase  NAD | L-Glutamate + H2O + Nicotinamide adenine dinucleotide → 2-Oxoglutarate + H+ + Nicotinamide adenine dinucleotide - reduced + Ammonium | cytosol | 1.4.1.4 | MyAD_RS19220 [WP_019512149_1] | -
GLUDy: Glutamate dehydrogenase (NADP) | L-Glutamate + H2O + Nicotinamide adenine dinucleotide phosphate ⇌ 2-Oxoglutarate + H+ + Nicotinamide adenine dinucleotide phosphate - reduced + Ammonium | cytosol | 1.4.1.4 | gdhA [WP_019511925_1] | -
GLUSy: Glutamate synthase (NADPH) | 2-Oxoglutarate + L-Glutamine + H+ + Nicotinamide adenine dinucleotide phosphate - reduced → 2 L-Glutamate + Nicotinamide adenine dinucleotide phosphate | cytosol | 1.4.1.13 | (MyAD_RS16115 [WP_019509856_1] and MyAD_RS09975 [WP_019514547_1]) or (gltD [WP_019510625_1] and gltB [WP_023985014_1]) | -